A KEGG organism pathway
Organism: Neisseria gonorrhoeae NCCP11945 (Prokaryotes > Bacteria > Betaproteobacteria > Neisseria)
Derived from the reference map by orthology, which does not show that the pathway is active here.

[Reaction sequence 1]
1) Pyruvate => (S)-2-Acetolactate. (S)-2-Acetolactate + CO2 <=> 2 Pyruvate (R00226, EC 2.2.1.6). Catalysed by acetolactate synthase I/II/III large subunit: NGK_0273; acetolactate synthase I/III small subunit: NGK_0274.
2) (S)-2-Acetolactate <=> 3-Hydroxy-3-methyl-2-oxobutanoic acid (R05071, EC 1.1.1.86). Catalysed by ketol-acid reductoisomerase: NGK_0276.
3) 3-Hydroxy-3-methyl-2-oxobutanoic acid <=> (R)-2,3-Dihydroxy-3-methylbutanoate. (R)-2,3-Dihydroxy-3-methylbutanoate + NADP+ <=> 3-Hydroxy-3-methyl-2-oxobutanoic acid + NADPH + H+ (R04440, EC 1.1.1.86). Catalysed by ketol-acid reductoisomerase: NGK_0276.
* Alternative to steps 2-3: (S)-2-Acetolactate => (R)-2,3-Dihydroxy-3-methylbutanoate. (R)-2,3-Dihydroxy-3-methylbutanoate + NADP+ <=> (S)-2-Acetolactate + NADPH + H+ (R04439, EC 1.1.1.86). Catalysed by ketol-acid reductoisomerase: NGK_0276.
4) (R)-2,3-Dihydroxy-3-methylbutanoate => 3-Methyl-2-oxobutanoic acid. (R)-2,3-Dihydroxy-3-methylbutanoate <=> 3-Methyl-2-oxobutanoic acid + H2O (R04441, EC 4.2.1.9). Catalysed by dihydroxy-acid dehydratase: NGK_0999.
5) 3-Methyl-2-oxobutanoic acid => L-Valine. L-Valine + 2-Oxoglutarate <=> 3-Methyl-2-oxobutanoic acid + L-Glutamate (R01214, EC 2.6.1.42). Catalysed by branched-chain amino acid aminotransferase: NGK_2052.
6) New starting compound: 2-Oxobutanoate => (S)-2-Aceto-2-hydroxybutanoate. Pyruvate + 2-Oxobutanoate <=> (S)-2-Aceto-2-hydroxybutanoate + CO2 (R08648, EC 2.2.1.6). Catalysed by acetolactate synthase I/II/III large subunit: NGK_0273; acetolactate synthase I/III small subunit: NGK_0274.
7) (S)-2-Aceto-2-hydroxybutanoate <=> (R)-3-Hydroxy-3-methyl-2-oxopentanoate (R05069, EC 1.1.1.86). Catalysed by ketol-acid reductoisomerase: NGK_0276.
8) (R)-3-Hydroxy-3-methyl-2-oxopentanoate <=> (R)-2,3-Dihydroxy-3-methylpentanoate. (R)-2,3-Dihydroxy-3-methylpentanoate + NADP+ <=> (R)-3-Hydroxy-3-methyl-2-oxopentanoate + NADPH + H+ (R05068, EC 1.1.1.86). Catalysed by ketol-acid reductoisomerase: NGK_0276.
9) (R)-2,3-Dihydroxy-3-methylpentanoate => (S)-3-Methyl-2-oxopentanoic acid. (R)-2,3-Dihydroxy-3-methylpentanoate <=> (S)-3-Methyl-2-oxopentanoic acid + H2O (R05070, EC 4.2.1.9). Catalysed by dihydroxy-acid dehydratase: NGK_0999.
10) (S)-3-Methyl-2-oxopentanoic acid => L-Isoleucine. L-Isoleucine + 2-Oxoglutarate <=> (S)-3-Methyl-2-oxopentanoic acid + L-Glutamate (R02199, EC 2.6.1.42). Catalysed by branched-chain amino acid aminotransferase: NGK_2052.

[Reaction sequence 2]
1) 3-Methyl-2-oxobutanoic acid + Acetyl-CoA => alpha-Isopropylmalate. alpha-Isopropylmalate + CoA <=> Acetyl-CoA + 3-Methyl-2-oxobutanoic acid + H2O (R01213, EC 2.3.3.13). Catalysed by 2-isopropylmalate synthase: NGK_0960.
2) alpha-Isopropylmalate <=> (2R,3S)-3-Isopropylmalate. alpha-Isopropylmalate <=> 2-Isopropylmaleate + H2O (R03968, EC 4.2.1.33). Catalysed by 3-isopropylmalate/(R)-2-methylmalate dehydratase large subunit: NGK_1227; 3-isopropylmalate/(R)-2-methylmalate dehydratase small subunit: NGK_1229. Then: (2R,3S)-3-Isopropylmalate <=> 2-Isopropylmaleate + H2O (R04001, EC 4.2.1.33). Catalysed by 3-isopropylmalate/(R)-2-methylmalate dehydratase large subunit: NGK_1227; 3-isopropylmalate/(R)-2-methylmalate dehydratase small subunit: NGK_1229.
3) (2R,3S)-3-Isopropylmalate => 4-Methyl-2-oxopentanoate. (2R,3S)-3-Isopropylmalate + NAD+ <=> (2S)-2-Isopropyl-3-oxosuccinate + NADH + H+ (R04426, EC 1.1.1.85). Catalysed by 3-isopropylmalate dehydrogenase: NGK_1232. Then: 4-Methyl-2-oxopentanoate + CO2 <=> (2S)-2-Isopropyl-3-oxosuccinate (R01652). Non-enzymatic.

[Reaction sequence 3 (genes listed for only part of it)]
1) Pyruvate => (R)-2-Methylmalate. Reaction R07399. No gene is listed for this step.
2) (R)-2-Methylmalate => 2-Methylmaleate. (R)-2-Methylmalate <=> 2-Methylmaleate + H2O (R03896, EC 4.2.1.35). Catalysed by 3-isopropylmalate/(R)-2-methylmalate dehydratase large subunit: NGK_1227; 3-isopropylmalate/(R)-2-methylmalate dehydratase small subunit: NGK_1229.
3) 2-Methylmaleate => D-erythro-3-Methylmalate. 2-Methylmaleate + H2O <=> D-erythro-3-Methylmalate (R03898, EC 4.2.1.35). Catalysed by 3-isopropylmalate/(R)-2-methylmalate dehydratase large subunit: NGK_1227; 3-isopropylmalate/(R)-2-methylmalate dehydratase small subunit: NGK_1229.
4) D-erythro-3-Methylmalate => 2-Oxobutanoate. 2-Oxobutanoate + CO2 + NADH + H+ <=> D-erythro-3-Methylmalate + NAD+ (R00994, EC 1.1.1.85). Catalysed by 3-isopropylmalate dehydrogenase: NGK_1232.

[Further reactions]
* L-Threonine => 2-Oxobutanoate. L-Threonine <=> 2-Oxobutanoate + Ammonia (R00996, EC 4.3.1.19). Catalysed by threonine dehydratase: NGK_0614.
* 3-Methyl-2-oxobutanoic acid <=> L-Valine. L-Valine + Pyruvate <=> 3-Methyl-2-oxobutanoic acid + L-Alanine (R01215, EC 2.6.1.66). Catalysed by valine--pyruvate aminotransferase: NGK_0120; alanine-synthesizing transaminase: NGK_0738.
* L-Leucine <=> 4-Methyl-2-oxopentanoate. L-Leucine + 2-Oxoglutarate <=> 4-Methyl-2-oxopentanoate + L-Glutamate (R01090, EC 2.6.1.42). Catalysed by branched-chain amino acid aminotransferase: NGK_2052.

[Compounds on the reference map, across all species]
Pyruvate; Acetyl-CoA; 2-Oxobutanoate; L-Leucine; 3-Methyl-2-oxobutanoic acid; L-Valine; L-Threonine; 4-Methyl-2-oxopentanoate; L-Isoleucine; (S)-3-Methyl-2-oxopentanoic acid; 2-Methylmaleate; alpha-Isopropylmalate; (R)-2-Methylmalate; 2-Isopropylmaleate; 3-Hydroxy-3-methyl-2-oxobutanoic acid; (2S)-2-Isopropyl-3-oxosuccinate; (R)-2,3-Dihydroxy-3-methylbutanoate; (2R,3S)-3-Isopropylmalate; (S)-2-Aceto-2-hydroxybutanoate; (R)-2,3-Dihydroxy-3-methylpentanoate; (S)-2-Acetolactate; D-erythro-3-Methylmalate; (R)-3-Hydroxy-3-methyl-2-oxopentanoate

The pathway described above: Valine, leucine and isoleucine biosynthesis - Neisseria gonorrhoeae NCCP11945
KEGG pathway ngk00290
Class: Metabolism > Amino acid metabolism

[Modules complete in this genome]
* Valine/isoleucine biosynthesis, pyruvate => valine / 2-oxobutanoate => isoleucine (M00019)
* Isoleucine biosynthesis, threonine => 2-oxobutanoate => isoleucine (M00570)
* Leucine biosynthesis, 2-oxoisovalerate => 2-oxoisocaproate (M00432)

[Related pathways]
* Glycine, serine and threonine metabolism; Valine, leucine and isoleucine degradation; Pyruvate metabolism
